A KEGG organism pathway
Organism: Yersinia frederiksenii (Prokaryotes > Bacteria > Enterobacteria > Yersinia)
Derived from the reference map by orthology, which does not show that the pathway is active here.

[Reaction sequence 1]
(1) Pyruvate + Thiamin diphosphate => 2-(alpha-Hydroxyethyl)thiamine diphosphate. Pyruvate + Thiamin diphosphate <=> 2-(alpha-Hydroxyethyl)thiamine diphosphate + CO2 (R00014, EC 1.2.4.1). Catalysed by pyruvate dehydrogenase E1 component: aceE (AW19_4034).
(2) 2-(alpha-Hydroxyethyl)thiamine diphosphate + Enzyme N6-(lipoyl)lysine <=> [Dihydrolipoyllysine-residue acetyltransferase] S-acetyldihydrolipoyllysine + Thiamin diphosphate (R03270, EC 1.2.4.1). Catalysed by pyruvate dehydrogenase E1 component: aceE.
(3) [Dihydrolipoyllysine-residue acetyltransferase] S-acetyldihydrolipoyllysine => Acetyl-CoA + Enzyme N6-(dihydrolipoyl)lysine. Acetyl-CoA + Enzyme N6-(dihydrolipoyl)lysine <=> CoA + [Dihydrolipoyllysine-residue acetyltransferase] S-acetyldihydrolipoyllysine (R02569, EC 2.3.1.12). Catalysed by pyruvate dehydrogenase E2 component (dihydrolipoyllysine-residue acetyltransferase): aceF (AW19_4035).
  Alternative to steps 1-3: Pyruvate => Acetyl-CoA. Pyruvate + CoA + NAD+ <=> Acetyl-CoA + CO2 + NADH + H+ (R00209, EC 1.2.1.104). Catalysed by pyruvate dehydrogenase E1 component: aceE; dihydrolipoyl dehydrogenase: AW19_3080, lpdA (AW19_4036); pyruvate dehydrogenase E2 component (dihydrolipoyllysine-residue acetyltransferase): aceF. Alternatively: 2 Reduced ferredoxin + Acetyl-CoA + CO2 + 2 H+ <=> 2 Oxidized ferredoxin + Pyruvate + CoA (R01196, EC 1.2.7.1). Catalysed by pyruvate-ferredoxin/flavodoxin oxidoreductase: nifJ (AW19_1306). Alternatively: Pyruvate + CoA + Oxidized flavodoxin <=> Acetyl-CoA + CO2 + Reduced flavodoxin (R10866, EC 1.2.8.1). Catalysed by pyruvate-ferredoxin/flavodoxin oxidoreductase: nifJ.
(4) Enzyme N6-(dihydrolipoyl)lysine <=> Enzyme N6-(lipoyl)lysine. Enzyme N6-(dihydrolipoyl)lysine + NAD+ <=> Enzyme N6-(lipoyl)lysine + NADH + H+ (R07618, EC 1.8.1.4). Catalysed by dihydrolipoyl dehydrogenase: AW19_3080, lpdA.

[Reaction sequence 2]
(1) Octanoyl-[acp] => [Lipoyl-carrier protein E2]-N6-octanoyl-L-lysine. Octanoyl-[acp] + Lipoyl-carrier protein E2 <=> [Lipoyl-carrier protein E2]-N6-octanoyl-L-lysine + Acyl-carrier protein (R12427, EC 2.3.1.181). Catalysed by lipoyl(octanoyl) transferase: lipB (AW19_444).
(2) [Lipoyl-carrier protein E2]-N6-octanoyl-L-lysine => Enzyme N6-(dihydrolipoyl)lysine. [Lipoyl-carrier protein E2]-N6-octanoyl-L-lysine + [Fe-S] cluster scaffold protein carrying a [4Fe-4S]2+ cluster + 2 S-Adenosyl-L-methionine + 2 Reduced [2Fe-2S] ferredoxin + 8 H+ <=> Enzyme N6-(dihydrolipoyl)lysine + [Fe-S] cluster scaffold protein + 2 Hydrogen sulfide + 4 Fe2+ + 2 L-Methionine + 2 5'-Deoxyadenosine + 2 Oxidized [2Fe-2S] ferredoxin (R12423, EC 2.8.1.8). Catalysed by lipoyl synthase: lipA (AW19_443).
(3) From the substrate of step 1: Octanoyl-[acp] => [Glycine cleavage system H]-N6-octanoyl-L-lysine. Octanoyl-[acp] + Glycine cleavage system H <=> [Glycine cleavage system H]-N6-octanoyl-L-lysine + Acyl-carrier protein (R12428, EC 2.3.1.181). Catalysed by lipoyl(octanoyl) transferase: lipB.
(4) [Glycine cleavage system H]-N6-octanoyl-L-lysine => Dihydrolipoylprotein. [Glycine cleavage system H]-N6-octanoyl-L-lysine + [Fe-S] cluster scaffold protein carrying a [4Fe-4S]2+ cluster + 2 S-Adenosyl-L-methionine + 2 Reduced [2Fe-2S] ferredoxin + 8 H+ <=> Dihydrolipoylprotein + [Fe-S] cluster scaffold protein + 2 Hydrogen sulfide + 4 Fe2+ + 2 L-Methionine + 2 5'-Deoxyadenosine + 2 Oxidized [2Fe-2S] ferredoxin (R12424, EC 2.8.1.8). Catalysed by lipoyl synthase: lipA.

[Reaction sequence 3]
(1) Glycine + Lipoylprotein <=> [Protein]-S8-aminomethyldihydrolipoyllysine + CO2 (R03425, EC 1.4.4.2). Catalysed by glycine cleavage system P protein (glycine dehydrogenase): gcvP (AW19_2378).
(2) [Protein]-S8-aminomethyldihydrolipoyllysine + Tetrahydrofolate <=> Dihydrolipoylprotein + 5,10-Methylenetetrahydrofolate + Ammonia (R04125, EC 2.1.2.10). Catalysed by glycine cleavage system T protein (aminomethyltransferase): gcvT (AW19_2380).
(3) Dihydrolipoylprotein <=> Lipoylprotein. Dihydrolipoylprotein + NAD+ <=> Lipoylprotein + NADH + H+ (R03815, EC 1.8.1.4). Catalysed by dihydrolipoyl dehydrogenase: AW19_3080, lpdA.
(4) From the substrate of step 2: Glycine + Tetrahydrofolate => Ammonia + 5,10-Methylenetetrahydrofolate. Glycine + Tetrahydrofolate + NAD+ <=> 5,10-Methylenetetrahydrofolate + Ammonia + CO2 + NADH + H+ (R01221, EC 1.4.1.27). Catalysed by glycine cleavage system P protein (glycine dehydrogenase): gcvP; dihydrolipoyl dehydrogenase: AW19_3080, lpdA; glycine cleavage system T protein (aminomethyltransferase): gcvT; glycine cleavage system H protein: gcvH (AW19_2379).

[Further reactions]
  2-Oxoglutarate + Thiamin diphosphate => 3-Carboxy-1-hydroxypropyl-ThPP. 2-Oxoglutarate + Thiamin diphosphate <=> 3-Carboxy-1-hydroxypropyl-ThPP + CO2 (R00621, EC 1.2.4.2). Catalysed by 2-oxoglutarate dehydrogenase E1 component: sucA (AW19_515).
  3-Carboxy-1-hydroxypropyl-ThPP + Enzyme N6-(lipoyl)lysine <=> [Dihydrolipoyllysine-residue succinyltransferase] S-succinyldihydrolipoyllysine + Thiamin diphosphate (R03316, EC 1.2.4.2). Catalysed by 2-oxoglutarate dehydrogenase E1 component: sucA.
  [Dihydrolipoyllysine-residue succinyltransferase] S-glutaryldihydrolipoyllysine => Enzyme N6-(dihydrolipoyl)lysine + Glutaryl-CoA. Glutaryl-CoA + Enzyme N6-(dihydrolipoyl)lysine <=> CoA + [Dihydrolipoyllysine-residue succinyltransferase] S-glutaryldihydrolipoyllysine (R02571, EC 2.3.1.61). Catalysed by 2-oxoglutarate dehydrogenase E2 component (dihydrolipoamide succinyltransferase): sucB (AW19_516).
  [Dihydrolipoyllysine-residue succinyltransferase] S-succinyldihydrolipoyllysine => Succinyl-CoA + Enzyme N6-(dihydrolipoyl)lysine. Succinyl-CoA + Enzyme N6-(dihydrolipoyl)lysine <=> CoA + [Dihydrolipoyllysine-residue succinyltransferase] S-succinyldihydrolipoyllysine (R02570, EC 2.3.1.61). Catalysed by 2-oxoglutarate dehydrogenase E2 component (dihydrolipoamide succinyltransferase): sucB.
  (R)-Lipoate => Lipoyl-AMP. ATP + (R)-Lipoate <=> Diphosphate + Lipoyl-AMP (R07770, EC 6.3.1.20). Catalysed by lipoate---protein ligase: lplA (AW19_1390).
  Octanoic acid => [Lipoyl-carrier protein E2]-N6-octanoyl-L-lysine. ATP + Octanoic acid + Lipoyl-carrier protein E2 <=> [Lipoyl-carrier protein E2]-N6-octanoyl-L-lysine + AMP + Diphosphate (R12429, EC 6.3.1.20). Catalysed by lipoate---protein ligase: lplA.
  (R)-Lipoate => Lipoylprotein. ATP + (R)-Lipoate + Glycine cleavage system H <=> Lipoylprotein + AMP + Diphosphate (R12433, EC 6.3.1.20). Catalysed by lipoate---protein ligase: lplA.
  Dihydrolipoate => Dihydrolipoyl-AMP. ATP + Dihydrolipoate <=> Dihydrolipoyl-AMP + Diphosphate (R12434). Catalysed by lipoate---protein ligase: lplA.
  (R)-Lipoate => Enzyme N6-(lipoyl)lysine. ATP + (R)-Lipoate + Lipoyl-carrier protein E2 <=> Enzyme N6-(lipoyl)lysine + AMP + Diphosphate (R12449, EC 6.3.1.20). Catalysed by lipoate---protein ligase: lplA.

The pathway described above: Lipoic acid metabolism - Yersinia frederiksenii
KEGG pathway yfr00785
Class: Metabolism > Metabolism of cofactors and vitamins

[Modules complete in this genome]
  Glycine cleavage system (M00621)
  Pyruvate oxidation, pyruvate => acetyl-CoA (M00307)
  Lipoic acid biosynthesis, plants and bacteria, octanoyl-ACP => dihydrolipoyl-E2/H (M00881)
